# Protein modification > phosphorylation > protein serine/threonine phosphatase superfamily > PPP Fe-Zn-dependent phosphatase families > PP4-class phosphatase complex > catalytic component PP4c

Organism: Selaginella moellendorffii
Source: MapMan bin assignment (PLAZA 5.0)

Genes assigned to this bin (1):
- SMO144G0104

Identifier: 18.4.25.1.3.1
Parent bin: Protein modification > phosphorylation > protein serine/threonine phosphatase superfamily > PPP Fe-Zn-dependent phosphatase families > PP4-class phosphatase complex
